A KEGG organism pathway
Organism: Methanobacterium formicicum BRM9 (Prokaryotes > Archaea > Methanobacteriota > Methanobacterium)
Projected from a reference pathway through KEGG orthologs, so not all of it need apply to this organism.

[Reaction sequence 1]
Step 1: D-Glucose 1-phosphate => dTDP-glucose. dTTP + D-Glucose 1-phosphate <=> Diphosphate + dTDP-glucose (R02328, EC 2.7.7.24). Catalysed by glucose-1-phosphate thymidylyltransferase: rfbA (BRM9_1001); UDP-N-acetylglucosamine diphosphorylase / glucose-1-phosphate thymidylyltransferase / UDP-N-acetylgalactosamine diphosphorylase / glucosamine-1-phosphate N-acetyltransferase / galactosamine-1-phosphate N-acetyltransferase: glmU (BRM9_1856).
Step 2: dTDP-glucose => dTDP-4-oxo-6-deoxy-D-glucose. dTDP-glucose <=> dTDP-4-oxo-6-deoxy-D-glucose + H2O (R06513, EC 4.2.1.46). Catalysed by dTDP-glucose 4,6-dehydratase: rfbB (BRM9_1967).
Step 3: dTDP-4-oxo-6-deoxy-D-glucose <=> dTDP-4-dehydro-beta-L-rhamnose (R06514, EC 5.1.3.13). Catalysed by dTDP-4-dehydrorhamnose 3,5-epimerase: rfbC (BRM9_1968).
Step 4: dTDP-4-dehydro-beta-L-rhamnose => dTDP-L-rhamnose. dTDP-L-rhamnose + NADP+ <=> dTDP-4-dehydro-beta-L-rhamnose + NADPH + H+ (R02777, EC 1.1.1.133). Catalysed by dTDP-4-dehydrorhamnose reductase: rfbD (BRM9_1119).

[Further reactions]
- D-Glucose 1-phosphate <=> D-Glucose 6-phosphate (R08639, EC 5.4.2.2). Catalysed by phosphomannomutase / phosphoglucomutase: glmM2 (BRM9_2132).
- D-Glucose 6-phosphate <=> 1D-myo-Inositol 3-phosphate (R07324, EC 5.5.1.4). Catalysed by myo-inositol-1-phosphate synthase: BRM9_0882.
- 1D-myo-Inositol 3-phosphate => myo-Inositol. 1D-myo-Inositol 3-phosphate + H2O <=> myo-Inositol + Orthophosphate (R01187, EC 3.1.3.25). Catalysed by myo-inositol-1(or 4)-monophosphatase: BRM9_1911.

This pathway is Streptomycin biosynthesis - Methanobacterium formicicum BRM9.
KEGG pathway mfc00521
Class: Metabolism > Biosynthesis of other secondary metabolites

[Modules complete in this genome]
- dTDP-L-Rha biosynthesis, Glc-1P => dTDP-L-Rha (M00793)
